Tetrahydrofolate biosynthesis in Lautropia dentalis

Class: Cofactor biosynthesis. Proteins placed by automatic annotation (unreviewed entries).

Sub-pathway: 7,8-dihydrofolate from 2-amino-4-hydroxy-6-hydroxymethyl-7,8-dihydropteridine diphosphate and 4-aminobenzoate
Step 1 of 2: dihydropteroate synthase (EC 2.5.1.15). Genes: folP (EHV23_02385, A0A426FR14)
  (7,8-dihydropterin-6-yl)methyl diphosphate + 4-aminobenzoate = 7,8-dihydropteroate + diphosphate [RHEA:19949]
Step 2 of 2: tetrahydrofolate synthase (EC 6.3.2.17); dihydrofolate synthase (EC 6.3.2.12). Genes: EHV23_03590 (A0A426FRR0)
  (6S)-5,6,7,8-tetrahydrofolyl-(gamma-L-Glu)(n) + L-glutamate + ATP = (6S)-5,6,7,8-tetrahydrofolyl-(gamma-L-Glu)(n+1) + ADP + phosphate + H(+) [RHEA:10580]
  7,8-dihydropteroate + L-glutamate + ATP = 7,8-dihydrofolate + ADP + phosphate + H(+) [RHEA:23584]
  10-formyltetrahydrofolyl-(gamma-L-Glu)(n) + L-glutamate + ATP = 10-formyltetrahydrofolyl-(gamma-L-Glu)(n+1) + ADP + phosphate + H(+) [RHEA:51904]
  (6R)-5,10-methylenetetrahydrofolyl-(gamma-L-Glu)(n) + L-glutamate + ATP = (6R)-5,10-methylenetetrahydrofolyl-(gamma-L-Glu)(n+1) + ADP + phosphate + H(+) [RHEA:51912]

Sub-pathway: 5,6,7,8-tetrahydrofolate from 7,8-dihydrofolate
Step 1 of 1: dihydrofolate reductase (EC 1.5.1.3). Genes: EHV23_03235 (A0A3R8LPA6)
  (6S)-5,6,7,8-tetrahydrofolate + NADP(+) = 7,8-dihydrofolate + NADPH + H(+) [RHEA:15009]

Not placed at a step:
Other members. Genes: folK (EHV23_00975, A0A426FQ92)
